Organism: Acer yangbiense. Proteins placed by automatic annotation (unreviewed entries).

Other members. Genes: EZV62_020622 (A0A5C7HGN1), EZV62_000557 (A0A5C7IS80)

Pathway: protein neddylation (protein modification) in Acer yangbiense.
